Pathway: Methane metabolism - Streptomyces cyaneochromogenes
KEGG pathway scya00680
Organism: Streptomyces cyaneochromogenes (Prokaryotes > Bacteria > Actinomycetota > Streptomyces)
The steps and any description are KEGG's general ones. This genome's genes are matched to them by orthology.
Class: Metabolism > Energy metabolism

Methane is metabolized principally by methanotrophs and methanogens in the global carbon cycle. Methanotrophs consume methane as the only source of carbon, while methanogens produce methane as a metabolic byproduct. Methylotrophs, which are microorganisms that can obtain energy for growth by oxidizing one-carbon compounds, such as methanol and methane, are situated between methanotrophs and methanogens. Methanogens can obtain energy for growth by converting a limited number of substrates to methane under anaerobic conditions. Three types of methanogenic pathways are known: CO2 to methane, methanol to methane, and acetate to methane. Methanogens use 2-mercaptoethanesulfonate (CoM; coenzyme M) as the terminal methyl carrier in methanogenesis and have four enzymes for CoM biosynthesis. Coenzyme B-Coenzyme M heterodisulfide reductase (Hdr), requiring for the final reaction steps of methanogenic pathway, is divided into two types: cytoplasmic HdrABC in most methanogens and membrane-bound HdrED in Methanosarcina species. In methanotrophs and methyltrophs methane is oxidized to form formaldehyde, which is at the diverging point for further oxidation to CO2 for energy source and assimilation for biosynthesis. There are three pathways that convert formaldehyde to C2 or C3 compounds: serine pathway, ribulose monophosphate pathway, and xylulose monophosphate pathway. The first two pathways are found in prokaryotes and the third is found in yeast. As a special case of methylotrophs, various amines can be used as carbon sources in trimethylamine metabolism.

Serine biosynthesis, glycerate-3P => serine (module M00020, complete in this genome):
1. 3-Phospho-D-glycerate => 3-Phosphonooxypyruvate. 3-Phospho-D-glycerate + NAD+ <=> 3-Phosphonooxypyruvate + NADH + H+ (R01513, EC 1.1.1.95). Catalysed by D-3-phosphoglycerate dehydrogenase / 2-oxoglutarate reductase: EJ357_15865, EJ357_32470.
2. 3-Phosphonooxypyruvate => O-Phospho-L-serine. O-Phospho-L-serine + 2-Oxoglutarate <=> 3-Phosphonooxypyruvate + L-Glutamate (R04173, EC 2.6.1.52). Catalysed by phosphoserine aminotransferase: serC (EJ357_20275).
3. O-Phospho-L-serine => L-Serine. O-Phospho-L-serine + H2O <=> L-Serine + Orthophosphate (R00582, EC 3.1.3.3). Catalysed by phosphoserine phosphatase: serB (EJ357_10330), EJ357_23085.

F420 biosynthesis, archaea (module M00378, partly present):
1. 5-Amino-6-(1-D-ribitylamino)uracil => 5-Amino-5-(4-hydroxybenzyl)-6-(D-ribitylimino)-5,6-dihydrouracil. 5-Amino-6-(1-D-ribitylamino)uracil + L-Tyrosine + S-Adenosyl-L-methionine <=> 5-Amino-5-(4-hydroxybenzyl)-6-(D-ribitylimino)-5,6-dihydrouracil + Iminoglycine + L-Methionine + 5'-Deoxyadenosine (R12161, EC 2.5.1.147). Catalysed by FO synthase: EJ357_19745.
2. 5-Amino-5-(4-hydroxybenzyl)-6-(D-ribitylimino)-5,6-dihydrouracil => 7,8-Didemethyl-8-hydroxy-5-deazariboflavin. 5-Amino-5-(4-hydroxybenzyl)-6-(D-ribitylimino)-5,6-dihydrouracil + S-Adenosyl-L-methionine <=> 7,8-Didemethyl-8-hydroxy-5-deazariboflavin + Ammonia + L-Methionine + 5'-Deoxyadenosine (R12162, EC 4.3.1.32). Catalysed by FO synthase: EJ357_19745.
3. New starting compound: (2S)-2-Phospholactate => (2S)-Lactyl-2-diphospho-5'-guanosine. (2S)-2-Phospholactate + GTP <=> (2S)-Lactyl-2-diphospho-5'-guanosine + Diphosphate (R09397, EC 2.7.7.68). Catalysed by 2-phospho-L-lactate/phosphoenolpyruvate guanylyltransferase: cofC (EJ357_32820).
4. (2S)-Lactyl-2-diphospho-5'-guanosine + 7,8-Didemethyl-8-hydroxy-5-deazariboflavin => Coenzyme F420-0. 7,8-Didemethyl-8-hydroxy-5-deazariboflavin + (2S)-Lactyl-2-diphospho-5'-guanosine <=> Coenzyme F420-0 + GMP (R09398, EC 2.7.8.28). Catalysed by LPPG:FO 2-phospho-L-lactate transferase: EJ357_18275.
5. Coenzyme F420-0 => Coenzyme F420-1. Coenzyme F420-0 + GTP + L-Glutamate <=> Coenzyme F420-1 + GDP + Orthophosphate (R09399, EC 6.3.2.31). Catalysed by dehydro coenzyme F420 reductase / coenzyme F420-0:L-glutamate ligase / coenzyme F420-1:gamma-L-glutamate ligase: EJ357_18280.
6. Coenzyme F420-1 => Coenzyme F420. Coenzyme F420-1 + GTP + L-Glutamate <=> Coenzyme F420 + GDP + Orthophosphate (R09400, EC 6.3.2.34). Catalysed by dehydro coenzyme F420 reductase / coenzyme F420-0:L-glutamate ligase / coenzyme F420-1:gamma-L-glutamate ligase: EJ357_18280.

Formaldehyde assimilation, ribulose monophosphate pathway (module M00345, partly present):
1. D-Ribulose 5-phosphate + Formaldehyde => D-arabino-Hex-3-ulose 6-phosphate. Reaction R05338. No gene is listed for this step.
2. D-arabino-Hex-3-ulose 6-phosphate => D-Fructose 6-phosphate. Reaction R05339. No gene is listed for this step.
3. D-Fructose 6-phosphate => D-Fructose 1,6-bisphosphate. ATP + D-Fructose 6-phosphate <=> ADP + D-Fructose 1,6-bisphosphate (R00756, EC 2.7.1.11). Catalysed by ATP-dependent phosphofructokinase / diphosphate-dependent phosphofructokinase: EJ357_06580, EJ357_12430, EJ357_31925, EJ357_43535.
4. D-Fructose 1,6-bisphosphate <=> D-Glyceraldehyde 3-phosphate. D-Fructose 1,6-bisphosphate <=> Glycerone phosphate + D-Glyceraldehyde 3-phosphate (R01068, EC 4.1.2.13). Catalysed by fructose-bisphosphate aldolase, class II: EJ357_25280, EJ357_41850; fructose-bisphosphate aldolase, class I: EJ357_43520.

Further reactions:
Glycine => L-Serine. 5,10-Methylenetetrahydrofolate + Glycine + H2O <=> Tetrahydrofolate + L-Serine (R00945, EC 2.1.2.1). Catalysed by glycine hydroxymethyltransferase: EJ357_07045, EJ357_28600, EJ357_31560, EJ357_32230.
2-Phospho-D-glycerate <=> Phosphoenolpyruvate. 2-Phospho-D-glycerate <=> Phosphoenolpyruvate + H2O (R00658, EC 4.2.1.11). Catalysed by enolase 1/2/3: EJ357_18685.
Phosphoenolpyruvate => Oxaloacetate. Orthophosphate + Oxaloacetate <=> H2O + Phosphoenolpyruvate + CO2 (R00345, EC 4.1.1.31). Catalysed by phosphoenolpyruvate carboxylase: EJ357_18880.
Oxaloacetate => (S)-Malate. (S)-Malate + NAD+ <=> Oxaloacetate + NADH + H+ (R00342, EC 1.1.1.37). Catalysed by malate dehydrogenase: EJ357_28480.
Acetate <=> Acetyl phosphate. ATP + Acetate <=> ADP + Acetyl phosphate (R00315, EC 2.7.2.1). Catalysed by acetate kinase: EJ357_31915.
Acetyl phosphate <=> Acetyl-CoA. Acetyl-CoA + Orthophosphate <=> CoA + Acetyl phosphate (R00230, EC 2.3.1.8). Catalysed by phosphate acetyltransferase: EJ357_31920.
Acetate <=> Acetyl-CoA. ATP + Acetate + CoA <=> AMP + Diphosphate + Acetyl-CoA (R00235, EC 6.2.1.1). Catalysed by acetyl-CoA synthetase: EJ357_05925, acs (EJ357_25720), EJ357_37395, acsA (EJ357_43390).
(2R)-O-Phospho-3-sulfolactate => (2R)-3-Sulfolactate. (2R)-O-Phospho-3-sulfolactate + H2O <=> (2R)-3-Sulfolactate + Orthophosphate (R05789, EC 3.1.3.71). Catalysed by 2-phosphosulfolactate phosphatase: EJ357_45470.
(2R)-3-Sulfolactate => 3-Sulfopyruvate. (2R)-3-Sulfolactate + NAD+ <=> 3-Sulfopyruvate + NADH + H+ (R07136, EC 1.1.1.37). Catalysed by malate dehydrogenase: EJ357_28480.
D-Fructose 1,6-bisphosphate => D-Fructose 6-phosphate. D-Fructose 1,6-bisphosphate + H2O <=> D-Fructose 6-phosphate + Orthophosphate (R00762, EC 3.1.3.11). Catalysed by fructose-1,6-bisphosphatase II: glpX (EJ357_29750).
L-Serine => 5,10-Methylenetetrahydromethanopterin. L-Serine + 5,6,7,8-Tetrahydromethanopterin <=> 5,10-Methylenetetrahydromethanopterin + Glycine + H2O (R09099, EC 2.1.2.1). Catalysed by glycine hydroxymethyltransferase: EJ357_07045, EJ357_28600, EJ357_31560, EJ357_32230.
2-Phospho-D-glycerate <=> 3-Phospho-D-glycerate (R01518, EC 5.4.2.11). Catalysed by 2,3-bisphosphoglycerate-dependent phosphoglycerate mutase: EJ357_21000.
Phosphoenolpyruvate => Enolpyruvoyl-2-diphospho-5'-guanosine. Phosphoenolpyruvate + GTP <=> Enolpyruvoyl-2-diphospho-5'-guanosine + Diphosphate (R12646, EC 2.7.7.105). Catalysed by 2-phospho-L-lactate/phosphoenolpyruvate guanylyltransferase: cofC.
Enolpyruvoyl-2-diphospho-5'-guanosine + 7,8-Didemethyl-8-hydroxy-5-deazariboflavin => Dehydro coenzyme F420-0. Enolpyruvoyl-2-diphospho-5'-guanosine + 7,8-Didemethyl-8-hydroxy-5-deazariboflavin <=> GMP + Dehydro coenzyme F420-0 (R12648, EC 2.7.8.28). Catalysed by LPPG:FO 2-phospho-L-lactate transferase: EJ357_18275.
Dehydro coenzyme F420-0 => Coenzyme F420-0. Coenzyme F420-0 + FMN <=> Dehydro coenzyme F420-0 + Reduced FMN (R12720, EC 1.3.8.17). Catalysed by dehydro coenzyme F420 reductase / coenzyme F420-0:L-glutamate ligase / coenzyme F420-1:gamma-L-glutamate ligase: EJ357_18280.
Formate => CO2. Formate + NAD+ <=> H+ + CO2 + NADH (R00519, EC 1.17.1.9). Catalysed by formate dehydrogenase major subunit: EJ357_43315; formate dehydrogenase subunit gamma: EJ357_09505.
Acetyl-CoA => Pyruvate. 2 Reduced ferredoxin + Acetyl-CoA + CO2 + 2 H+ <=> 2 Oxidized ferredoxin + Pyruvate + CoA (R01196, EC 1.2.7.1). Catalysed by pyruvate ferredoxin oxidoreductase alpha subunit: porA (EJ357_43640); pyruvate ferredoxin oxidoreductase beta subunit: EJ357_43635; pyruvate ferredoxin oxidoreductase gamma subunit: EJ357_43645.
Formaldehyde => Formate. Formaldehyde + NAD+ + H2O <=> Formate + NADH + H+ (R00604, EC 1.2.1.46). Catalysed by glutathione-independent formaldehyde dehydrogenase: EJ357_04405.
S-(Hydroxymethyl)glutathione => S-Formylglutathione. S-(Hydroxymethyl)glutathione + NAD+ <=> S-Formylglutathione + NADH + H+ (R06983, EC 1.1.1.284). Catalysed by S-(hydroxymethyl)glutathione dehydrogenase / alcohol dehydrogenase: EJ357_09670, EJ357_13560.

Compounds on the reference map, across all species:
CO2; Pyruvate; Acetyl-CoA; Acetate; Oxaloacetate; Glycine; Glyoxylate; Formate; L-Serine; Formaldehyde; Phosphoenolpyruvate; L-Tyrosine; D-Fructose 6-phosphate; Tetrahydrofolate; Glycerone phosphate; D-Glyceraldehyde 3-phosphate; Methanol; 5,10-Methylenetetrahydrofolate; (S)-Malate; Hydroxypyruvate; Glycerone; 3-Phospho-D-glycerate; D-Ribulose 5-phosphate; Methylamine; Acetyl phosphate; D-Xylulose 5-phosphate; CO; D-Glycerate; 2-Oxoadipate; D-Fructose 1,6-bisphosphate; Tyramine; Dimethylamine; Trimethylamine; Sulfoacetaldehyde; 2-Phospho-D-glycerate; Methanofuran; Coenzyme F420; Formylmethanofuran; O-Phospho-L-serine; S-Formylglutathione; N-Methyl-L-glutamate; Reduced coenzyme F420; Trimethylamine N-oxide; 5,6,7,8-Tetrahydromethanopterin; 5-Formyl-5,6,7,8-tetrahydromethanopterin; Methane; 3-Phosphonooxypyruvate; Coenzyme M; 2-(Methylthio)ethanesulfonate; 5,10-Methenyltetrahydromethanopterin; L-Malyl-CoA; 5,10-Methylenetetrahydromethanopterin; 5-Methyl-5,6,7,8-tetrahydromethanopterin; Coenzyme B; 5-Amino-6-(1-D-ribitylamino)uracil; Coenzyme M 7-mercaptoheptanoylthreonine-phosphate heterodisulfide; 3-Sulfopyruvate; D-arabino-Hex-3-ulose 6-phosphate; (2R)-O-Phospho-3-sulfolactate; (2R)-3-Sulfolactate; S-(Hydroxymethyl)glutathione; (R)-(Homo)2-citrate; 2-Oxopimelate; 2-Oxosuberate; 7-Oxoheptanoic acid; 7-Mercaptoheptanoic acid; 7-Mercaptoheptanoylthreonine; (-)-threo-Iso(homo)2-citrate; (R)-(Homo)3-citrate; (-)-threo-Iso(homo)3-citrate; 5-Methyl-H4SPT; Tetrahydrosarcinapterin; Coenzyme F420-3; Coenzyme F420-1; Coenzyme F420-0; 7,8-Didemethyl-8-hydroxy-5-deazariboflavin; (2S)-Lactyl-2-diphospho-5'-guanosine; (2S)-2-Phospholactate; cis-(Homo)2-aconitate; cis-(Homo)3-aconitate; gamma-Glutamyltyramine; (5-Formylfuran-3-yl)methyl phosphate; [5-(Aminomethyl)furan-3-yl]methyl phosphate; [5-(Aminomethyl)furan-3-yl]methyl diphosphate; (4-{4-[2-(gamma-L-Glutamylamino)ethyl]phenoxymethyl}furan-2-yl)methanamine; 5-Amino-5-(4-hydroxybenzyl)-6-(D-ribitylimino)-5,6-dihydrouracil; Dehydro coenzyme F420-0; Enolpyruvoyl-2-diphospho-5'-guanosine

Modules complete in this genome:
Serine biosynthesis, glycerate-3P => serine (M00020)

Related pathways:
Glycolysis / Gluconeogenesis; Pentose phosphate pathway; Glycine, serine and threonine metabolism; Lysine biosynthesis; Glyoxylate and dicarboxylate metabolism; Other carbon fixation pathways; Riboflavin metabolism; Folate biosynthesis; Nitrogen metabolism; Sulfur metabolism
